3-deoxy-D-manno-octulosonate biosynthesis in Porphyromonas loveana

Class: Carbohydrate biosynthesis. Proteins placed by automatic annotation (unreviewed entries).

Sub-pathway: 3-deoxy-D-manno-octulosonate from D-ribulose 5-phosphate
Step 2 of 3: 3-deoxy-8-phosphooctulonate synthase (EC 2.5.1.55). Genes: C7382_10579 (A0A2U1FJ51)
  D-arabinose 5-phosphate + phosphoenolpyruvate + H2O = 3-deoxy-alpha-D-manno-2-octulosonate-8-phosphate + phosphate [RHEA:14053]
